Organism: Oryza alta
Source: MapMan bin assignment (PLAZA 5.0)

Arsenate reductase (4):
GWHGAZTO009640, GWHGAZTO000044, GWHGAZTO021700, GWHGAZTO061938

Arsenate reductase (9):
GWHGAZTO014624, GWHGAZTO016137, GWHGAZTO016628, GWHGAZTO028602, GWHGAZTO066516, GWHGAZTO067921, GWHGAZTO068366, GWHGAZTO073316, GWHGAZTO089297

Glutathione-mediated detoxification (8):
GWHGAZTO023424, GWHGAZTO036534, GWHGAZTO001852, GWHGAZTO001850, GWHGAZTO034864, GWHGAZTO001851, GWHGAZTO083757, GWHGAZTO023422

Vacuolar sequestration (2):
GWHGAZTO045532, GWHGAZTO031491

MapMan bin: External stimuli response > toxic compounds > arsenic
Identifier: 26.7.2
Parent bin: External stimuli response > toxic compounds
Child terms with annotated genes: External stimuli response > toxic compounds > arsenic > arsenate reductase (ACR2) (4); External stimuli response > toxic compounds > arsenic > arsenate reductase (HAC) (9); External stimuli response > toxic compounds > arsenic > glutathione-mediated detoxification (8); External stimuli response > toxic compounds > arsenic > vacuolar sequestration (2)
